Organism: Secale cereale
Source: MapMan bin assignment (PLAZA 5.0)

Genes assigned to this bin (1):
- GWHGASIY005380

MapMan bin: Protein homeostasis > protein quality control > ribosome-associated chaperone activities > co-chaperone (ZRF)
Identifier: 19.1.2.3
Parent bin: Protein homeostasis > protein quality control > ribosome-associated chaperone activities
